Fatty acid beta-oxidation in Sphingomonas psychrotolerans

Class: Lipid metabolism. Proteins placed by automatic annotation (unreviewed entries).

Member: long-chain-acyl-CoA dehydrogenase (EC 1.3.8.8); medium-chain acyl-CoA dehydrogenase (EC 1.3.8.7). Genes: CVN68_02610 (A0A2K8MDI1)
  a long-chain 2,3-saturated fatty acyl-CoA + oxidized [electron-transfer flavoprotein] + H(+) = a long-chain (2E)-enoyl-CoA + reduced [electron-transfer flavoprotein] [RHEA:17721]
  a medium-chain 2,3-saturated fatty acyl-CoA + oxidized [electron-transfer flavoprotein] + H(+) = a medium-chain (2E)-enoyl-CoA + reduced [electron-transfer flavoprotein] [RHEA:14477]
Member: 3-hydroxyacyl-CoA dehydrogenase (EC 1.1.1.35). Genes: CVN68_04200 (A0A2K8MBM4)
  a (3S)-3-hydroxyacyl-CoA + NAD(+) = a 3-oxoacyl-CoA + NADH + H(+) [RHEA:22432]
Other members. Genes: CVN68_15280 (A0A2K8MGZ3)
